RNA biosynthesis > RNA polymerase II-dependent transcription > transcription co-activation > TFIId complex > component HAF/TAF1
Musa acuminata, MapMan bin assignment (PLAZA 5.0)

Identifier: 15.3.4.2.2
Parent bin: RNA biosynthesis > RNA polymerase II-dependent transcription > transcription co-activation > TFIId complex

Genes assigned to this bin (1):
- Ma02_g13490
